Glycerol degradation via glycerol kinase pathway in Halobacillus litoralis

Class: Polyol metabolism. Proteins placed by automatic annotation (unreviewed entries).

Sub-pathway: sn-glycerol 3-phosphate from glycerol
Step 1 of 1: glycerol kinase (EC 2.7.1.30). Genes: glpK (HLI_15875, A0A410MFR5), glpK (HLI_16775, A0A410MGB5), glpK (GLV98_06550, A0A845E0K8)
  glycerol + ATP = sn-glycerol 3-phosphate + ADP + H(+) [RHEA:21644]

Sub-pathway: glycerone phosphate from sn-glycerol 3-phosphate (anaerobic route)
Step 1 of 1: glycerol-3-phosphate dehydrogenase (EC 1.1.5.3). Genes: HLI_16780 (A0A410MG92), GLV98_06545 (A0A845E0I6)
  a quinone + sn-glycerol 3-phosphate = dihydroxyacetone phosphate + a quinol [RHEA:18977]
